MapMan bin: Cell wall organisation > cutin and suberin > cuticular lipid formation > omega-hydroxy fatty acyl dehydrogenase
Species: Lupinus albus
Database: MapMan bin assignment (PLAZA 5.0)
Identifier: 21.9.1.4
Parent bin: Cell wall organisation > cutin and suberin > cuticular lipid formation

Genes assigned to this bin (4):
Lalb_Chr04g0263201 Lalb_Chr22g0351791 Lalb_Chr24g0396401 Lalb_Chr25g0280721
